Organism: Beta vulgaris
Source: MapMan bin assignment (PLAZA 5.0)

Genes assigned to this bin (1):
- EL10Ac6g14279

MapMan bin: Photosynthesis > photophosphorylation > chlororespiration > NADH dehydrogenase-like (NDH) complex > subcomplex B > component PnsB5/NDH18
Identifier: 1.1.8.1.3.5
Parent bin: Photosynthesis > photophosphorylation > chlororespiration > NADH dehydrogenase-like (NDH) complex > subcomplex B
